# Sirt1
Organism: Mus musculus (translated from human by orthology)
Modification: phosphorylation
Evidence: text mining, prediction, high-throughput screens or automatic expansion of pathway diagrams; not curated as such by hand; the effect may be indirect
Protein name: NAD-dependent protein deacetylase sirtuin-1

Proteins and sites reported downstream:
1. Cdkn1b: Thr187 [REACH, Sparser; PMID 34407842]
2. Ctnnb1: Ser675 [REACH; PMID 28583374]
3. H2ax: Ser140 [REACH; PMID 35258628]
4. Mtor: Ser2448 [REACH; PMID 31492861]
5. Pfkfb3: Ser461 [REACH; PMID 29410405]
6. Rps6kb1: Thr412 [REACH; PMID 18320031]; Thr444 [REACH; PMID 18320031]; Ser447 [REACH; PMID 18320031]
7. Sirt1: Ser683 [REACH; PMID 26113041, 27689990]
8. Stat3: Tyr704 [REACH; PMID 24374551, 26654227]; Tyr705 [REACH; PMID 24374551, 26654227]
9. Stk11: Ser431 [REACH; PMID 27494711]